Complex: Predicted complex GPAT4-MAIP1
Organism: Homo sapiens
Complex Portal accession: CPX-13840

Components:
- GPAT4 (Glycerol-3-phosphate acyltransferase 4, UniProt Q86UL3)
- MAIP1 (m-AAA protease-interacting protein 1, mitochondrial, UniProt Q8WWC4)

hu.MAP: huMAP3_08619.1
Evidence: machine learning method evidence used in automatic assertion (ECO:0008004)